Organism: Acetobacter lovaniensis. Proteins placed by automatic annotation (unreviewed entries).

Member: UDP-N-acetylglucosamine diphosphorylase (EC 2.7.7.23); glucosamine-1-phosphate N-acetyltransferase (EC 2.3.1.157). Genes: glmU (HNR55_000995, A0A841QCX1)
  N-acetyl-alpha-D-glucosamine 1-phosphate + UTP + H(+) = UDP-N-acetyl-alpha-D-glucosamine + diphosphate [RHEA:13509]
  alpha-D-glucosamine 1-phosphate + acetyl-CoA = N-acetyl-alpha-D-glucosamine 1-phosphate + CoA + H(+) [RHEA:13725]
Member: UDP-3-O-(3-hydroxymyristoyl)glucosamine N-acyltransferase (EC 2.3.1.191). Genes: lpxD (HNR55_000583, A0A841QD00)
  a UDP-3-O-[(3R)-3-hydroxyacyl]-alpha-D-glucosamine + a (3R)-hydroxyacyl-[ACP] = a UDP-2-N,3-O-bis[(3R)-3-hydroxyacyl]-alpha-D-glucosamine + holo-[ACP] + H(+) [RHEA:53836]
Member: lipid-A-disaccharide synthase (EC 2.4.1.182). Genes: lpxB (HNR55_001107, A0A841QE80)
  a lipid X + a UDP-2-N,3-O-bis[(3R)-3-hydroxyacyl]-alpha-D-glucosamine = a lipid A disaccharide + UDP + H(+) [RHEA:67828]

Pathway: LPS lipid A biosynthesis (bacterial outer membrane biogenesis) in Acetobacter lovaniensis.
